DUMP biosynthesis in Rhodococcus xishaensis

Class: Pyrimidine metabolism. Proteins placed by automatic annotation (unreviewed entries).

Sub-pathway: dUMP from dCTP
Step 1 of 1: dCTP deaminase (dUMP-forming) (EC 3.5.4.30). Genes: dcd (EGT50_13940, A0A438ARI1)
  dCTP + 2 H2O = dUMP + NH4(+) + diphosphate [RHEA:19205]

Sub-pathway: dUMP from dCTP (dUTP route)
Step 2 of 2: dUTP diphosphatase (EC 3.6.1.23). Genes: dut (EGT50_05595, A0A3S3E1W4)
  dUTP + H2O = dUMP + diphosphate + H(+) [RHEA:10248]
